Organism: Lysobacter concretionis Ko07 = DSM 16239. Proteins placed by automatic annotation (unreviewed entries).

Member: dTDP-4-dehydrorhamnose reductase (EC 1.1.1.133). Genes: N792_13200 (A0A0A0EJ71)
  dTDP-beta-L-rhamnose + NADP(+) = dTDP-4-dehydro-beta-L-rhamnose + NADPH + H(+) [RHEA:21796]

Pathway: LPS O-antigen biosynthesis (bacterial outer membrane biogenesis) in Lysobacter concretionis Ko07 = DSM 16239.
